One subsystem of EMBL GEMs Thalassobius maritimus DSM 28223, a genome-scale metabolic model of Thalassobius maritimus DSM 28223: 20 reactions and 28 genes.
The model file names no subsystems; reactions are grouped by the subsystem or pathway that their identifiers have in BiGG, VMH, KEGG or MetaCyc, so a group may be only a fragment of its pathway.

1. Enolase, EC 4.2.1.11
   D-Glycerate 2-phosphate ⇌ H2O + Phosphoenolpyruvate  (cytosol)
   Genes: WP_072789846.1 or WP_072793011.1

2. Pyruvate kinase, EC 2.7.1.40
   ADP + H+ + Phosphoenolpyruvate → ATP + Pyruvate  (cytosol)
   Genes: WP_072790505.1 or WP_072793068.1

3. L-lactate dehydrogenase, EC 1.1.1.27
   L-Lactate + NAD+ ⇌ H+ + NADH + Pyruvate  (cytosol)

4. Pyruvate dehydrogenase, EC 2.3.1.12
   CoA + NAD+ + Pyruvate → Acetyl-CoA + CO2 + NADH  (cytosol)
   Genes: (WP_072793177.1 and WP_072793646.1 and WP_072793647.1) or (WP_072793646.1 and WP_072793647.1 and WP_072793648.1)

5. Pyruvate-ferredoxin oxidoreductase, EC 1.2.7.1, 1.2.7.11
   CoA + Pyruvate + 2 Oxidized ferredoxin → Acetyl-CoA + CO2 + H+ + 2 Reduced ferredoxin  (cytosol)

6. Fructose-bisphosphate aldolase, EC 4.1.2.13
   D-Fructose 1,6-bisphosphate ⇌ Dihydroxyacetone phosphate + Glyceraldehyde 3-phosphate  (cytosol)
   Genes: WP_072790410.1 or WP_072792987.1 or WP_072794041.1

7. Triose-phosphate isomerase, EC 5.3.1.1
   Dihydroxyacetone phosphate ⇌ Glyceraldehyde 3-phosphate  (cytosol)
   Genes: WP_072790072.1 or WP_072790407.1

8. Glyceraldehyde-3-phosphate dehydrogenase, EC 1.2.1.59
   Glyceraldehyde 3-phosphate + NAD+ + Phosphate ⇌ 3-Phospho-D-glyceroyl phosphate + H+ + NADH  (cytosol)
   Genes: WP_072791483.1 or WP_072793650.1 or WP_072794109.1

9. Glyceraldehyde-3-phosphate dehydrogenase (NAD(P)+) (phosphorylating), EC 1.2.1.59
   3-Phospho-D-glyceroyl phosphate + H+ + NADPH → Glyceraldehyde 3-phosphate + NADP+ + Phosphate  (cytosol)
   Genes: WP_072794109.1

10. Phosphoglycerate kinase, EC 2.7.2.3
   3-Phospho-D-glycerate + ATP ⇌ 3-Phospho-D-glyceroyl phosphate + ADP  (cytosol)
   Genes: WP_072790407.1

11. Fructose-bisphosphatase, EC 3.1.3.11
   D-Fructose 1,6-bisphosphate + H2O → D-Fructose 6-phosphate + Phosphate  (cytosol)
   Genes: WP_072792971.1 or WP_072793696.1 or WP_072794040.1

12. Glucose 6 phosphate isomerase, EC 5.3.1.9
   Beta D glucose 6 phosphate ⇌ D-Fructose 6-phosphate  (cytosol)
   Genes: WP_072789475.1

13. Glucose-6-phosphate isomerase, EC 5.3.1.9
   D-Glucose 6-phosphate ⇌ D-Fructose 6-phosphate  (cytosol)
   Genes: WP_072789475.1

14. Glycine-cleavage complex, EC 1.8.1.4
   NAD+ + Dihydrolipolprotein → H+ + NADH + Lipoylprotein  (cytosol)
   Genes: WP_072791766.1

15. Hexokinase (D-glucose:ATP), EC 2.7.1.2
   ATP + D-Glucose → ADP + D-Glucose 6-phosphate + H+  (cytosol)
   Genes: WP_072791962.1 or WP_072793981.1

16. PEPCK re, EC 4.1.1.32
   GTP + Oxaloacetate → CO2 + GDP + Phosphoenolpyruvate  (cytosol)
   Genes: WP_072791926.1

17. Phosphoglycerate mutase, EC 5.4.2.12
   D-Glycerate 2-phosphate ⇌ 3-Phospho-D-glycerate  (cytosol)
   Genes: WP_072792287.1 or WP_072793729.1

18. Glycogen phosphorylase
   Glycogen + Phosphate → D-Glucose 1-phosphate  (cytosol)

19. Glucose-1-phosphate adenylyltransferase, EC 2.7.7.27
   ATP + D-Glucose 1-phosphate + H+ → ADPglucose + Diphosphate  (cytosol)
   Genes: WP_072792048.1

20. Glycogen synthase (ADPGlc), EC 2.4.1.21
   ADPglucose → ADP + Glycogen + H+  (cytosol)
   Genes: WP_072794274.1

Genes: WP_072789846.1, WP_072793011.1, WP_072790410.1, WP_072792987.1, WP_072794041.1, WP_072792971.1, WP_072793696.1, WP_072794040.1, WP_072789475.1, WP_072791483.1, WP_072793650.1, WP_072794109.1, WP_072791766.1, WP_072794274.1, WP_072792048.1, WP_072791962.1, WP_072793981.1, WP_072793177.1, WP_072793646.1, WP_072793647.1, WP_072793648.1, WP_072791926.1, WP_072790407.1, WP_072792287.1, WP_072793729.1, WP_072790505.1, WP_072793068.1, WP_072790072.1

Subsystem: Glycolysis / Gluconeogenesis